Vancomycin resistance - Virgibacillus sp. 6R
KEGG pathway vig01502
Organism: Virgibacillus sp. 6R (Prokaryotes > Bacteria > Bacilli > Virgibacillus)
The steps and any description are KEGG's general ones. This genome's genes are matched to them by orthology.
Class: Human Diseases > Drug resistance: antimicrobial

Genes:
- BKP57_14300: D-alanine--D-alanine ligase
- BKP57_07315: alanine racemase [K01775; EC 5.1.1.1]
- BKP57_19440: UDP-N-acetylmuramoylalanyl-D-glutamate--2,6-diaminopimelate ligase [K01929; EC 6.3.2.10]
- BKP57_19445: phospho-N-acetylmuramoyl-pentapeptide-transferase [K01000; EC 2.7.8.13]
- BKP57_04190: undecaprenyldiphospho-muramoylpentapeptide beta-N-acetylglucosaminyltransferase [K02563; EC 2.4.1.227]
- BKP57_10725: carboxypeptidase [K07260; EC 3.4.17.14]
- BKP57_13965: hypothetical protein [K07260; EC 3.4.17.14]
